MapMan bin: Protein modification > glycosylation > O-linked glycosylation > hydroxyproline O-linked glycosylation > hydroxyproline-O-galactosyltransferase (HPGT)
Species: Triticum aestivum
Database: MapMan bin assignment (PLAZA 5.0)
Identifier: 18.1.2.1.2
Parent bin: Protein modification > glycosylation > O-linked glycosylation > hydroxyproline O-linked glycosylation

Genes assigned to this bin (6):
LOC123160236 LOC123155031 LOC123165189 LOC123150684 LOC123167051 LOC123156741
